AGORA2 Clostridium stercorarium subsp stercorarium DSM 8532: Purine synthesis
Organism: Clostridium stercorarium subsp stercorarium DSM 8532
11 reactions and 10 genes.

- N6-(1,2-Dicarboxyethyl)-AMP <=> AMP + Fumarate in the cytosol. adenylsuccinate lyase (EC 4.3.2.2), encoded by CLST_RS06165. Rhea 16856; KEGG R01083; MetaNetX MNXR95493.
- (S)-2-[5-Amino-1-(5-phospho-D-ribosyl)imidazole-4-carboxamido]succinate <=> 5-Amino-1-(5-Phospho-D-ribosyl)imidazole-4-carboxamide + Fumarate in the cytosol. adenylosuccinate lyase (EC 4.3.2.2), encoded by CLST_RS06165. MetaNetX MNXR95494.
- 10-Formyltetrahydrofolate + 5-Amino-1-(5-Phospho-D-ribosyl)imidazole-4-carboxamide <=> 5-Formamido-1-(5-phospho-D-ribosyl)imidazole-4-carboxamide + 5,6,7,8-Tetrahydrofolate in the cytosol. Phosphoribosylaminoimidazolecarboxamide Formyltransferase (EC 2.1.2.3), encoded by CLST_RS09905 and CLST_RS09905. Rhea 22195; KEGG R04560; MetaNetX MNXR95639.
- Water + IMP <=> 5-Formamido-1-(5-phospho-D-ribosyl)imidazole-4-carboxamide in the cytosol. IMP Cyclohydrolase (EC 2.1.2.3, 3.5.4.10), encoded by CLST_RS09905 and CLST_RS09905. Rhea 18448; KEGG R01127; MetaNetX MNXR100783.
- L-glutamine + Water + 5-Phospho-alpha-D-ribose 1-diphosphate => L-glutamate + Diphosphate + 5-Phospho-beta-D-ribosylamine in the cytosol. Glutamine Phosphoribosyldiphosphate Amidotransferase (EC 2.4.2.14), encoded by CLST_RS03875 or CLST_RS11035. Rhea 14908; KEGG R01072; MetaNetX MNXR100287.
- ATP + Glycine + 5-Phospho-beta-D-ribosylamine => ADP + N1-(5-Phospho-D-ribosyl)glycinamide + proton + hydrogenphosphate in the cytosol. phosphoribosylglycinamide synthetase (EC 6.3.4.13), encoded by CLST_RS09900. MetaNetX MNXR69784.
- 10-Formyltetrahydrofolate + N1-(5-Phospho-D-ribosyl)glycinamide => N2-Formyl-N1-(5-phospho-D-ribosyl)glycinamide + proton + 5,6,7,8-Tetrahydrofolate in the cytosol. phosphoribosylglycinamide formyltransferase, irreversible (EC 2.1.2.2), encoded by CLST_RS09910. MetaNetX MNXR2551.
- ATP + N2-Formyl-N1-(5-phospho-D-ribosyl)glycinamide + L-glutamine + Water => ADP + 2-(Formamido)-N1-(5-phospho-D-ribosyl)acetamidine + L-glutamate + proton + hydrogenphosphate in the cytosol. Phosphoribosylformylglycinamidine Synthase (EC 6.3.5.3), encoded by unknown gene and CLST_RS05520 and CLST_RS05520. MetaNetX MNXR103165.
- ATP + 2-(Formamido)-N1-(5-phospho-D-ribosyl)acetamidine => ADP + 5-amino-1-(5-phospho-D-ribosyl)imidazole + 2 proton + hydrogenphosphate in the cytosol. phosphoribosylaminoimidazole synthase (EC 6.3.3.1), encoded by CLST_RS09915. MetaNetX MNXR103157.
- 5-amino-1-(5-phospho-D-ribosyl)imidazole + ATP + Bicarbonate => 5-amino-1-(5-phospho-D-ribosyl)imidazole-4-carboxylate + ADP + proton + hydrogenphosphate in the cytosol. Phosphoribosylaminoimidazole carboxylase (EC 4.1.1.21), encoded by unknown gene and CLST_RS09920. MetaNetX MNXR79878.
- 5-amino-1-(5-phospho-D-ribosyl)imidazole-4-carboxylate + L-aspartate + ATP => (S)-2-[5-Amino-1-(5-phospho-D-ribosyl)imidazole-4-carboxamido]succinate + ADP + proton + hydrogenphosphate in the cytosol. phosphoribosylaminoimidazolesuccinocarboxamide synthase (EC 6.3.2.6), encoded by CLST_RS11575. MetaNetX MNXR103158.